EMBL GEMs Rhodospirillum rubrum ATCC 11170: Glycerolipid metabolism
Organism: Rhodospirillum rubrum ATCC 11170
3 reactions and 5 genes.
The model file names no subsystems; reactions are grouped by the subsystem or pathway that their identifiers have in BiGG, VMH, KEGG or MetaCyc, so a group may be only a fragment of its pathway.

reaction | equation | compartment | EC | gene rule | PMID
Alcohol dehydrogenase  glycerol  NADP | D-Glyceraldehyde + H+ + Nicotinamide adenine dinucleotide phosphate - reduced -> Glycerol + Nicotinamide adenine dinucleotide phosphate | cytosol | 1.1.1.72 | YP_425850.1 or YP_428632.1 | -
Dihydroxyacetone kinase | ATP + Dihydroxyacetone -> ADP + Dihydroxyacetone phosphate + H+ | cytosol | 2.7.1.29 | YP_426449.1 or YP_426454.1 | -
D-Glyceraldehyde dehydrogenase | D-Glyceraldehyde + H2O + Nicotinamide adenine dinucleotide -> (R)-Glycerate + 2 H+ + Nicotinamide adenine dinucleotide - reduced | cytosol | 1.2.1.3 | YP_426019.1 | -

Genes: YP_425850.1, YP_428632.1, YP_426449.1, YP_426454.1, YP_426019.1